# Protein translocation > nucleus > nucleocytoplasmic transport > nuclear pore complex (NPC) > inner ring

Organism: Brachypodium distachyon
Source: MapMan bin assignment (PLAZA 5.0)

Protein translocation > nucleus > nucleocytoplasmic transport > nuclear pore complex (NPC) > inner ring > scaffold nucleoporin (NUP205) (1):
- LOC100830829 (nuclear pore complex protein NUP205)

Protein translocation > nucleus > nucleocytoplasmic transport > nuclear pore complex (NPC) > inner ring > scaffold nucleoporin (NUP188) (1):
LOC100837705

Protein translocation > nucleus > nucleocytoplasmic transport > nuclear pore complex (NPC) > inner ring > scaffold nucleoporin (NUP155) (1):
LOC100822271

Protein translocation > nucleus > nucleocytoplasmic transport > nuclear pore complex (NPC) > inner ring > scaffold nucleoporin (CPR5) (2):
- LOC100825729 (protein CPR-5)
- LOC100844551 (protein CPR-5)

Identifier: 23.5.1.1.2
Parent bin: Protein translocation > nucleus > nucleocytoplasmic transport > nuclear pore complex (NPC)
Child terms with annotated genes: Protein translocation > nucleus > nucleocytoplasmic transport > nuclear pore complex (NPC) > inner ring > scaffold nucleoporin (NUP205) (1); Protein translocation > nucleus > nucleocytoplasmic transport > nuclear pore complex (NPC) > inner ring > scaffold nucleoporin (NUP188) (1); Protein translocation > nucleus > nucleocytoplasmic transport > nuclear pore complex (NPC) > inner ring > scaffold nucleoporin (NUP155) (1); Protein translocation > nucleus > nucleocytoplasmic transport > nuclear pore complex (NPC) > inner ring > scaffold nucleoporin (CPR5) (2)
